Starch and sucrose metabolism - Prevotella veroralis
KEGG pathway pvf00500
Organism: Prevotella veroralis (Prokaryotes > Bacteria > Bacteroidota > Prevotella)
The steps and any description are KEGG's general ones. This genome's genes are matched to them by orthology.
Class: Metabolism > Carbohydrate metabolism

Glycogen degradation, glycogen => glucose-6P (module M00855, complete in this genome):
1) Starch => D-Glucose 1-phosphate. Starch + Orthophosphate <=> Amylose + D-Glucose 1-phosphate (R02111, EC 2.4.1.1). Catalysed by glycogen phosphorylase: glgP (J5A55_00305); 4-alpha-glucanotransferase: J5A55_07560; pullulanase: pulA (J5A55_07565).
2) D-Glucose 1-phosphate <=> D-Glucose 6-phosphate (R08639, EC 5.4.2.2). Catalysed by phosphoglucomutase: J5A55_03750.

Glycogen biosynthesis, glucose-1P => glycogen/starch (module M00854, partly present):
1) D-Glucose 1-phosphate => UDP-glucose. Reaction R00289. No gene is listed for this step.
2) UDP-glucose => Amylose. UDP-glucose + Amylose <=> UDP + Amylose (R00292, EC 2.4.1.11). Catalysed by glycogen synthase: J5A55_04595.
3) From the substrate of step 1: D-Glucose 1-phosphate => ADP-glucose. Reaction R00948. No gene is listed for this step.
4) ADP-glucose => Amylose. ADP-glucose + Amylose <=> ADP + Amylose (R02421, EC 2.4.1.21). Catalysed by starch synthase: J5A55_03795.
5) Amylose <=> Starch (R02110, EC 2.4.1.18). Catalysed by 1,4-alpha-glucan branching enzyme: J5A55_04190.

Further reactions:
D-Glucose => D-Glucose 6-phosphate. ATP + D-Glucose <=> ADP + D-Glucose 6-phosphate (R00299, EC 2.7.1.2). Catalysed by glucokinase: J5A55_04350.
D-Glucose 6-phosphate <=> D-Fructose 6-phosphate (R00771, EC 5.3.1.9). Catalysed by glucose-6-phosphate isomerase: J5A55_01710.
Cellobiose => D-Glucose. Cellobiose + H2O <=> 2 D-Glucose (R00306, EC 3.2.1.21). Catalysed by beta-glucosidase: J5A55_08605.
Cellodextrin => Cellobiose + D-Glucose. Cellodextrin + (n-2) H2O <=> (n-2) D-Glucose + Cellobiose (R02887, EC 3.2.1.21). Catalysed by beta-glucosidase: J5A55_08605.
Starch => D-Glucose. Starch + H2O <=> D-Glucose + Starch (R01790, EC 3.2.1.3). Catalysed by glucan 1,4-alpha-glucosidase: J5A55_07845.
Starch <=> Dextrin + Maltose (R02112, EC 3.2.1.1). Catalysed by alpha-amylase: J5A55_07525; alpha-amylase: J5A55_04590.
Maltose => D-Glucose + Amylose. Amylose + n D-Glucose <=> n Maltose (R05196, EC 2.4.1.25). Catalysed by 4-alpha-glucanotransferase: J5A55_07560.
Dextrin => D-Glucose. Dextrin + H2O <=> D-Glucose + Dextrin (R01791, EC 3.2.1.3). Catalysed by glucan 1,4-alpha-glucosidase: J5A55_07845.
Maltodextrin => Maltose. Maltodextrin + H2O <=> Maltose (R11262, EC 3.2.1.1). Catalysed by alpha-amylase: J5A55_07525; alpha-amylase: J5A55_04590.
Sucrose => D-Glucose + D-Fructose. Sucrose + H2O <=> D-Fructose + D-Glucose (R00801, EC 3.2.1.26). Catalysed by beta-fructofuranosidase: J5A55_07710.
D-Fructose => D-Fructose 6-phosphate. ATP + D-Fructose <=> ADP + D-Fructose 6-phosphate (R00760, EC 2.7.1.4). Catalysed by fructokinase: J5A55_07725, J5A55_07910.
Sucrose 6-phosphate => D-Fructose + D-Glucose 6-phosphate. Sucrose 6-phosphate + H2O <=> D-Fructose + D-Glucose 6-phosphate (R03921, EC 3.2.1.26). Catalysed by beta-fructofuranosidase: J5A55_07710.
beta-D-Glucoside => D-Glucose. beta-D-Glucoside + H2O <=> D-Glucose + ROH (R03527, EC 3.2.1.21). Catalysed by beta-glucosidase: J5A55_08605.

Modules complete in this genome:
Glycogen degradation, glycogen => glucose-6P (M00855)
